IMP biosynthesis via salvage pathway in Parashewanella spongiae

Class: Purine metabolism. Proteins placed by automatic annotation (unreviewed entries).

Sub-pathway: IMP from hypoxanthine
Step 1 of 1: hypoxanthine phosphoribosyltransferase (EC 2.4.2.8). Genes: hpt (D5R81_02720, A0A3A6UAG8)
  IMP + diphosphate = hypoxanthine + 5-phospho-alpha-D-ribose 1-diphosphate [RHEA:17973]
  GMP + diphosphate = guanine + 5-phospho-alpha-D-ribose 1-diphosphate [RHEA:25424]

Sub-pathway: IMP from inosine
Step 1 of 1: inosine kinase (EC 2.7.1.73). Genes: gsk (D5R81_00670, A0A3A6UJY6)
  guanosine + ATP = GMP + ADP + H(+) [RHEA:27710]
  inosine + ATP = IMP + ADP + H(+) [RHEA:21140]
